Murein Recycling in Paracoccus tibetensis CGMCC 1 8925
Subsystem of EMBL GEMs Paracoccus tibetensis CGMCC 1 8925, a genome-scale metabolic model of Paracoccus tibetensis CGMCC 1 8925. It holds 28 reactions and 19 genes.
The model file names no subsystems; reactions are grouped by the subsystem or pathway that their identifiers have in BiGG, VMH, KEGG or MetaCyc, so a group may be only a fragment of its pathway.

1. Murein D,D-endopeptidase (murein5px4p) (periplasm)
   H2O + Two disacharide linked murein units, pentapeptide crosslinked tetrapeptide (A2pm->D-ala) (middle of chain) -> Two linked disacharide pentapeptide and tetrapeptide murein units (uncrosslinked, middle of chain)  (periplasm)
   Genes: WP_090740762.1 or WP_090743305.1

2. Murein D,D-endopeptidase (murein4px4px4p) (periplasm)
   H2O + Three disacharide linked murein units (tetrapeptide crosslinked tetrapeptide (A2pm->D-ala) & tetrapeptide corsslinked tetrapeptide (A2pm->D-ala)) (middle of chain) -> Three disacharide linked murein units (tetrapeptide crosslinked tetrapeptide (A2pm->D-ala), one uncrosslinked tetrapaptide) (middle of chain)  (periplasm)
   Genes: WP_090740762.1 or WP_090743305.1

3. Murein lytic transglycosylase (murein4px4p4p) (periplasm)
   Three disacharide linked murein units (tetrapeptide crosslinked tetrapeptide (A2pm->D-ala), one uncrosslinked tetrapaptide) (middle of chain) -> N-Acetyl-D-glucosamine(anhydrous)N-Acetylmuramyl-tetrapeptide + Two disacharide linked murein units, tetrapeptide corsslinked tetrapeptide (A2pm->D-ala) (middle of chain)  (periplasm)
   Genes: WP_090739865.1 or WP_090742759.1 or WP_090745387.1 or WP_090747336.1

4. N-Acetyl-D-glucosamine(anhydrous)N-Acetylmuramyl-tetrapeptide amidase (periplasm)
   N-Acetyl-D-glucosamine(anhydrous)N-Acetylmuramyl-tetrapeptide + H2O -> L-alanine-D-glutamate-meso-2,6-diaminoheptanedioate-D-alanine + N-Acetyl-D-glucosamine(anhydrous)N-Acetylmuramic acid  (periplasm)
   Genes: WP_090743184.1

5. Tetrapeptide (LalaDgluMdapDala) transport via ABC system (periplasm)
   ATP [cytosol] + H2O [cytosol] + L-alanine-D-glutamate-meso-2,6-diaminoheptanedioate-D-alanine [periplasm] -> L-alanine-D-glutamate-meso-2,6-diaminoheptanedioate-D-alanine [cytosol] + ADP [cytosol] + H+ [cytosol] + Phosphate [cytosol]
   Genes: WP_090745053.1 and WP_090745056.1 and WP_090745059.1 and WP_090745062.1 and WP_090745283.1

6. Tetrapeptide L,D-carboxypeptidase
   L-alanine-D-glutamate-meso-2,6-diaminoheptanedioate-D-alanine + H2O -> L-alanine-D-glutamate-meso-2,6-diaminoheptanedioate + D-Alanine  (cytosol)

7. UDP-N-acetylmuramate:L-alanyl-gamma-D-glutamyl-meso-diaminopimelate ligase
   L-alanine-D-glutamate-meso-2,6-diaminoheptanedioate + ATP + UDP-N-acetylmuramate -> ADP + H+ + Phosphate + UDP-N-acetylmuramoyl-L-alanyl-D-gamma-glutamyl-meso-2,6-diaminopimelate  (cytosol)

8. GlcNAc-anhMurNAc transport in via proton symport (periplasm)
   N-Acetyl-D-glucosamine(anhydrous)N-Acetylmuramic acid [periplasm] + H+ [periplasm] -> N-Acetyl-D-glucosamine(anhydrous)N-Acetylmuramic acid [cytosol] + H+ [cytosol]

9. N-Acetyl-D-glucosamine(anhydrous)N-Acetylmuramyl beta -1,4-N-acetylglucosaminidase
   N-Acetyl-D-glucosamine(anhydrous)N-Acetylmuramic acid + H2O -> N-Acetyl-D-glucosamine + 1,6-anhydrous-N-Acetylmuramate  (cytosol)
   Genes: WP_090742543.1

10. N-acetylglucosamine kinase, EC 2.7.1.59
   N-Acetyl-D-glucosamine + ATP -> N-Acetyl-D-glucosamine 6-phosphate + ADP + H+  (cytosol)

11. 1,6-anhydrous-N-Acetylmuramate kinase
   1,6-anhydrous-N-Acetylmuramate + ATP + H2O -> N-acetylmuramate 6-phosphate + ADP + H+  (cytosol)
   Genes: WP_090741622.1

12. GlcNAc-anhMurNAc tetrapeptide transport in via proton symport (periplasm)
   N-Acetyl-D-glucosamine(anhydrous)N-Acetylmuramyl-tetrapeptide [periplasm] + H+ [periplasm] -> N-Acetyl-D-glucosamine(anhydrous)N-Acetylmuramyl-tetrapeptide [cytosol] + H+ [cytosol]

13. N-Acetyl-D-glucosamine(anhydrous)N-Acetylmuramyl-tetrapeptide amidase
   N-Acetyl-D-glucosamine(anhydrous)N-Acetylmuramyl-tetrapeptide + H2O -> L-alanine-D-glutamate-meso-2,6-diaminoheptanedioate-D-alanine + N-Acetyl-D-glucosamine(anhydrous)N-Acetylmuramic acid  (cytosol)
   Genes: WP_090739840.1

14. N-Acetyl-D-glucosamine(anhydrous)N-Acetylmuramyl-tetrapeptide L,D-carboxypeptidase
   N-Acetyl-D-glucosamine(anhydrous)N-Acetylmuramyl-tetrapeptide + H2O -> D-Alanine + N-Acetyl-D-glucosamine(anhydrous)N-Acetylmuramyl-tripeptide  (cytosol)

15. N-Acetyl-D-glucosamine(anhydrous)N-Acetylmuramyl-tripeptide amidase
   N-Acetyl-D-glucosamine(anhydrous)N-Acetylmuramyl-tripeptide + H2O -> L-alanine-D-glutamate-meso-2,6-diaminoheptanedioate + N-Acetyl-D-glucosamine(anhydrous)N-Acetylmuramic acid  (cytosol)
   Genes: WP_090739840.1

16. N-Acetyl-D-glucosamine(anhydrous)N-Acetylmuramyl-tripeptide beta -1,4-N-acetylglucosaminidase
   N-Acetyl-D-glucosamine(anhydrous)N-Acetylmuramyl-tripeptide + H2O -> N-Acetyl-D-glucosamine + 1,6-anhydrous-N-Acetylmuramyl-tripeptide  (cytosol)
   Genes: WP_090742543.1

17. Anhydrous-N-Acetylmuramyl-tripeptide amidase
   1,6-anhydrous-N-Acetylmuramyl-tripeptide + H2O -> L-alanine-D-glutamate-meso-2,6-diaminoheptanedioate + 1,6-anhydrous-N-Acetylmuramate  (cytosol)
   Genes: WP_090739840.1

18. N-Acetyl-D-glucosamine(anhydrous)N-Acetylmuramyl-tetrapeptide beta -1,4-N-acetylglucosaminidase
   N-Acetyl-D-glucosamine(anhydrous)N-Acetylmuramyl-tetrapeptide + H2O -> N-Acetyl-D-glucosamine + 1,6-anhydrous-N-Acetylmuramyl-tetrapeptide  (cytosol)
   Genes: WP_090742543.1

19. Anhydrous-N-Acetylmuramyl-tetrapeptide amidase
   1,6-anhydrous-N-Acetylmuramyl-tetrapeptide + H2O -> L-alanine-D-glutamate-meso-2,6-diaminoheptanedioate-D-alanine + 1,6-anhydrous-N-Acetylmuramate  (cytosol)
   Genes: WP_090739840.1

20. Murein D,D-endopeptidase (murein4px4p) (periplasm)
   H2O + Two disacharide linked murein units, tetrapeptide corsslinked tetrapeptide (A2pm->D-ala) (middle of chain) -> Two linked disacharide tetrapeptide murein units (uncrosslinked, middle of chain)  (periplasm)
   Genes: WP_090740762.1 or WP_090743305.1

21. Murein lytic transglycosylase (murein4p4p) (periplasm)
   Two linked disacharide tetrapeptide murein units (uncrosslinked, middle of chain) -> 2 N-Acetyl-D-glucosamine(anhydrous)N-Acetylmuramyl-tetrapeptide  (periplasm)
   Genes: WP_090739865.1 or WP_090742759.1 or WP_090745387.1 or WP_090747336.1

22. Murein L,D-endopeptidase (murein3px3p) (periplasm)
   H2O + Two disacharide linked murein units, tripeptide crosslinked tripeptide (A2pm->A2pm) (middle of chain) -> Two linked disacharide tripeptide murein units (uncrosslinked, middle of chain)  (periplasm)
   Genes: WP_090740279.1 or WP_090740829.1 or WP_090740831.1 or WP_090742807.1

23. Murein lytic transglycosylase (murein3p3p) (periplasm)
   Two linked disacharide tripeptide murein units (uncrosslinked, middle of chain) -> 2 N-Acetyl-D-glucosamine(anhydrous)N-Acetylmuramyl-tripeptide  (periplasm)
   Genes: WP_090739865.1 or WP_090742759.1 or WP_090745387.1 or WP_090747336.1

24. N-Acetyl-D-glucosamine(anhydrous)N-Acetylmuramyl-tripeptide amidase (periplasm)
   N-Acetyl-D-glucosamine(anhydrous)N-Acetylmuramyl-tripeptide + H2O -> L-alanine-D-glutamate-meso-2,6-diaminoheptanedioate + N-Acetyl-D-glucosamine(anhydrous)N-Acetylmuramic acid  (periplasm)
   Genes: WP_090743184.1

25. Tripeptide (LalaDgluMdap) transport via ABC system (periplasm)
   ATP [cytosol] + H2O [cytosol] + L-alanine-D-glutamate-meso-2,6-diaminoheptanedioate [periplasm] -> L-alanine-D-glutamate-meso-2,6-diaminoheptanedioate [cytosol] + ADP [cytosol] + H+ [cytosol] + Phosphate [cytosol]
   Genes: WP_090745053.1 and WP_090745056.1 and WP_090745059.1 and WP_090745062.1 and WP_090745283.1

26. GlcNAc-anhMurNAc tripeptide transport in via proton symport (periplasm)
   N-Acetyl-D-glucosamine(anhydrous)N-Acetylmuramyl-tripeptide [periplasm] + H+ [periplasm] -> N-Acetyl-D-glucosamine(anhydrous)N-Acetylmuramyl-tripeptide [cytosol] + H+ [cytosol]

27. Murein L,D-endopeptidase (murein5px3p) (periplasm)
   H2O + Two disacharide linked murein units, pentapeptide corsslinked tripeptide (A2pm->A2pm) (middle of chain) -> Two linked disacharide pentapeptide and tripeptide murein units (uncrosslinked, middle of chain)  (periplasm)
   Genes: WP_090740279.1 or WP_090740829.1 or WP_090740831.1 or WP_090742807.1

28. Murein lytic transglycosylase (murein4p3p) (periplasm)
   Two linked disacharide tetrapeptide and tripeptide murein units (uncrosslinked, middle of chain) -> N-Acetyl-D-glucosamine(anhydrous)N-Acetylmuramyl-tripeptide + N-Acetyl-D-glucosamine(anhydrous)N-Acetylmuramyl-tetrapeptide  (periplasm)
   Genes: WP_090739865.1 or WP_090742759.1 or WP_090745387.1 or WP_090747336.1

Genes: WP_090745053.1, WP_090745056.1, WP_090745059.1, WP_090745062.1, WP_090745283.1, WP_090739840.1, WP_090743184.1, WP_090742543.1, WP_090741622.1, WP_090740762.1, WP_090743305.1, WP_090740279.1, WP_090740829.1, WP_090740831.1, WP_090742807.1, WP_090739865.1, WP_090742759.1, WP_090745387.1, WP_090747336.1